AGORA2 Rodentibacter pneumotropicus DSM 21403: Fatty acid oxidation
Organism: Rodentibacter pneumotropicus DSM 21403
8 reactions and 3 genes.

1. acetyl-CoA C-acyltransferase (butanoyl-CoA) (r) (ACACT2r), EC 2.3.1.16
   Acetyl-CoA + Butanoyl-CoA <=> 3-Oxohexanoyl-CoA + Coenzyme A  (cytosol)
   Genes: A3GE_RS0106365 or A3GE_RS0106365
   MetaNetX MNXR343

2. acetyl-CoA C-acyltransferase (hexanoyl-CoA) (r) (ACACT3r), EC 2.3.1.16
   Acetyl-CoA + Hexanoyl-CoA (n-C6:0CoA) <=> 3-Oxooctanoyl-CoA + Coenzyme A  (cytosol)
   Genes: A3GE_RS0106365
   MetaNetX MNXR344

3. acetyl-CoA C-acyltransferase (octanoyl-CoA) (r) (ACACT4r), EC 2.3.1.16
   Acetyl-CoA + Octanoyl-CoA (n-C8:0CoA) <=> 3-Oxodecanoyl-CoA + Coenzyme A  (cytosol)
   Genes: A3GE_RS0106365
   MetaNetX MNXR345

4. acetyl-CoA C-acyltransferase (decanoyl-CoA) (r) (ACACT5r), EC 2.3.1.16
   Acetyl-CoA + Decanoyl-CoA (n-C10:0CoA) <=> 3-Oxododecanoyl-CoA + Coenzyme A  (cytosol)
   Genes: A3GE_RS0106365
   MetaNetX MNXR346

5. acetyl-CoA C-acyltransferase (dodecanoyl-CoA) (r) (ACACT6r), EC 2.3.1.16
   Acetyl-CoA + Dodecanoyl-CoA (n-C12:0CoA) <=> 3-Oxotetradecanoyl-CoA + Coenzyme A  (cytosol)
   Genes: A3GE_RS0106365
   MetaNetX MNXR347

6. acetyl-CoA C-acyltransferase (tetradecanoyl-CoA) (r) (ACACT7r), EC 2.3.1.16
   Acetyl-CoA + Tetradecanoyl-CoA (n-C14:0CoA) <=> 3-oxopalmitoyl-CoA(4-) + Coenzyme A  (cytosol)
   Genes: A3GE_RS0106365
   MetaNetX MNXR348

7. Acetyl Coenzyme A Acp Transacylase (ACOATA), EC 2.3.1.38
   acyl carrier protein + Acetyl-CoA <=> Acetyl-ACP + Coenzyme A  (cytosol)
   Genes: unknown gene and A3GE_RS0101005
   MetaNetX MNXR35617

8. Malonyl Coenzyme A-Acp Transacylase (MCOATA), EC 2.3.1.85
   acyl carrier protein + Malonyl-CoA <=> Coenzyme A + Malonyl-[acyl-carrier protein]  (cytosol)
   Genes: A3GE_RS0101000
   MetaNetX MNXR35619